Glutamine biosynthesis in Herbinix luporum SD1D

Genome GCF_900070325.1 (Clostridia); 2 of 6 orthologous groups present.

- GdhA, Glutamate dehydrogenase (COG0334; EC 1.4.1.2;EC 1.4.1.4): SD1D_RS02095 (WP_058257392.1, 428 aa)
  L-glutamate + NAD(+) + H2O = 2-oxoglutarate + NH4(+) + NADH + H(+); L-glutamate + NADP(+) + H2O = 2-oxoglutarate + NH4(+) + NADPH + H(+)
- GltD, NADPH-dependent glutamate synthase small chain (COG0493; EC 1.4.1.13): SD1D_RS06095 (WP_058258112.1, 463 aa), SD1D_RS08985 (WP_087758882.1, 462 aa)
  2 L-glutamate + NADP(+) = L-glutamine + 2-oxoglutarate + NADPH + H(+)
Not found in this genome: GlnA (COG0174), GltB1 (COG0067), GltB2 (COG0069), GltB3 (COG0070)
